Glutathione biosynthesis in Homarus americanus

Class: Sulfur metabolism. Proteins placed by automatic annotation (unreviewed entries).

Sub-pathway: glutathione from L-cysteine and L-glutamate
Step 1 of 2: glutamate--cysteine ligase (EC 6.3.2.2). Genes: Gclc-L (Hamer_G014546, A0A8J5N4F4)
  L-cysteine + L-glutamate + ATP = gamma-L-glutamyl-L-cysteine + ADP + phosphate + H(+) [RHEA:13285]
Step 2 of 2: glutathione synthase (EC 6.3.2.3). Genes: Gss-L1 (Hamer_G012703, A0A8J5MR08)
  gamma-L-glutamyl-L-cysteine + glycine + ATP = glutathione + ADP + phosphate + H(+) [RHEA:13557]
